Mycoplasma capricolum subsp. capripneumoniae C550/1

Carbohydrate-active enzymes of this genome, by CAZy family (locus or protein name [GenBank protein]).
Taxonomy ID: 40480
Lineage: cellular organisms; Bacteria; Bacillati; Mycoplasmatota; Mollicutes; Mycoplasmatales; Mycoplasmataceae; Mycoplasma; Mycoplasma mycoides group; Mycoplasma capricolum
Glycoside Hydrolases (GH) in 2 proteins; GlycosylTransferases (GT) in 2 proteins; Carbohydrate Esterases (CE) in 1 proteins; Carbohydrate-Binding Modules (CBM) in 1 proteins

GH31 (1): FOY65_00830 [QIN44240.1]
GT2 (1): FOY65_00375 [QIN44161.1]
GTnc (1): FOY65_03725 [QIN44675.1]
CE9 (1): FOY65_02335 (NagA) [QIN44460.1]
CBM34+GH13 (1): FOY65_00915 [QIN44255.1]